Dimethylallyl diphosphate biosynthesis in Planococcus citreus

Class: Isoprenoid biosynthesis. Proteins placed by automatic annotation (unreviewed entries).

Sub-pathway: dimethylallyl diphosphate from (2E)-4-hydroxy-3-methylbutenyl diphosphate
Step 1 of 1: 4-hydroxy-3-methylbut-2-enyl diphosphate reductase (EC 1.17.7.4). Genes: ispH (DFR62_1923, A0A497YFJ1)
  dimethylallyl diphosphate + 2 oxidized [2Fe-2S]-[ferredoxin] + H2O = (2E)-4-hydroxy-3-methylbut-2-enyl diphosphate + 2 reduced [2Fe-2S]-[ferredoxin] + 2 H(+) [RHEA:24825]
  isopentenyl diphosphate + 2 oxidized [2Fe-2S]-[ferredoxin] + H2O = (2E)-4-hydroxy-3-methylbut-2-enyl diphosphate + 2 reduced [2Fe-2S]-[ferredoxin] + 2 H(+) [RHEA:24488]
